Pantothenate/CoA biosynthesis in Halomicrobium mukohataei DSM 12286

Genome GCF_000023965.1 (Euryarchaeota); 8 of 13 orthologous groups present.

- PanB, Ketopantoate hydroxymethyltransferase (COG0413; EC 2.1.2.11): HMUK_RS10035 (WP_015763040.1, 268 aa)
  (6R)-5,10-methylene-5,6,7,8-tetrahydrofolate + 3-methyl-2-oxobutanoate + H2O = 2-dehydropantoate + (6S)-5,6,7,8-tetrahydrofolate
- PanE, Ketopantoate reductase (COG1893; EC 1.1.1.169): HMUK_RS05250 (WP_015762073.1, 302 aa)
  (R)-pantoate + NADP(+) = 2-dehydropantoate + NADPH + H(+)
- GadA, Aspartate 1-decarboxylase (COG0076; EC 4.1.1.11): HMUK_RS14520 (WP_015763942.1, 349 aa), HMUK_RS16095 (WP_012807498.1, 503 aa)
  L-aspartate + H(+) = beta-alanine + CO2
- aPPS, Archaeal pantothenate synthetase (pantoate--beta-alanine ligase, ADP-forming) (COG1701; EC 6.3.2.44): HMUK_RS15590 (WP_015764166.1, 247 aa)
  (R)-pantoate + beta-alanine + ATP = (R)-pantothenate + ADP + phosphate + H(+)
- PoK, Archaeal pantoate kinase (COG1829; EC 2.7.1.169): HMUK_RS15580 (WP_015764164.1, 279 aa)
  (R)-pantoate + ATP = (R)-4-phosphopantoate + ADP + H(+)
- CoaBC, Phosphopantothenoylcysteine synthetase (COG0452; EC 4.1.1.36;EC 6.3.2.5): HMUK_RS13830 (WP_015763803.1, 383 aa)
  N-[(R)-4-phosphopantothenoyl]-L-cysteine + H(+) = (R)-4'-phosphopantetheine + CO2; (R)-4'-phosphopantothenate + L-cysteine + CTP = N-[(R)-4-phosphopantothenoyl]-L-cysteine + CMP + diphosphate + H(+)
- CAB4, Phosphopantetheine adenylyltransferase (COG1019; EC 2.7.7.3): HMUK_RS10800 (WP_015763196.1, 162 aa)
  (R)-4'-phosphopantetheine + ATP + H(+) = 3'-dephospho-CoA + diphosphate
- CoaE, Dephospho-CoA kinase (COG0237; EC 2.7.1.24): HMUK_RS06010 (WP_049940753.1, 196 aa)
  3'-dephospho-CoA + ATP = ADP + CoA + H(+)
Not found in this genome: PanD (COG0853), PanC (COG0414), CoaA (COG1072), PanK (COG5146), CoaD (COG0669)
